Na+-translocating Fd:NADH oxidoreductase in Biomaibacter acetigenes SK-G1

Genome GCF_003691585.1 (Clostridia); 6 of 6 orthologous groups present.

- RnfA, Na+-translocating ferredoxin:NAD+ oxidoreductase RNF, RnfA subunit (COG4657; EC 7.2.1.2): D2962_RS10750 (WP_120765860.1, 195 aa)
  2 reduced [2Fe-2S]-[ferredoxin] + Na(+)(in) + NAD(+) + H(+) = 2 oxidized [2Fe-2S]-[ferredoxin] + Na(+)(out) + NADH
- RnfB, Na+-translocating ferredoxin:NAD+ oxidoreductase RNF, RnfB subunit (COG2878; EC 7.2.1.2): D2962_RS10745 (WP_120765861.1, 345 aa)
  2 reduced [2Fe-2S]-[ferredoxin] + Na(+)(in) + NAD(+) + H(+) = 2 oxidized [2Fe-2S]-[ferredoxin] + Na(+)(out) + NADH
- RnfC, Na+-translocating ferredoxin:NAD+ oxidoreductase  RNF, RnfC subunit (COG4656; EC 7.2.1.2): D2962_RS10770 (WP_122014971.1, 438 aa)
  2 reduced [2Fe-2S]-[ferredoxin] + Na(+)(in) + NAD(+) + H(+) = 2 oxidized [2Fe-2S]-[ferredoxin] + Na(+)(out) + NADH
- RnfD, Na+-translocating ferredoxin:NAD+ oxidoreductase  RNF, RnfD subunit (COG4658; EC 7.2.1.2): D2962_RS10765 (WP_120765857.1, 307 aa)
  2 reduced [2Fe-2S]-[ferredoxin] + Na(+)(in) + NAD(+) + H(+) = 2 oxidized [2Fe-2S]-[ferredoxin] + Na(+)(out) + NADH
- RnfE, Na+-translocating ferredoxin:NAD+ oxidoreductase  RNF, RnfE subunit (COG4660; EC 7.2.1.2): D2962_RS10755 (WP_120765859.1, 201 aa)
  2 reduced [2Fe-2S]-[ferredoxin] + Na(+)(in) + NAD(+) + H(+) = 2 oxidized [2Fe-2S]-[ferredoxin] + Na(+)(out) + NADH
- RnfG, Na+-translocating ferredoxin:NAD+ oxidoreductase RNF, RnfG subunit (COG4659; EC 7.2.1.2): D2962_RS10760 (WP_122014970.1, 180 aa)
  2 reduced [2Fe-2S]-[ferredoxin] + Na(+)(in) + NAD(+) + H(+) = 2 oxidized [2Fe-2S]-[ferredoxin] + Na(+)(out) + NADH
